# Pyruvate metabolism - Picosynechococcus sp. PCC 7002
KEGG pathway syp00620
Organism: Picosynechococcus sp. PCC 7002 (Prokaryotes > Bacteria > Cyanobacteriota > Picosynechococcus)
Projected from a reference pathway through KEGG orthologs, so not all of it need apply to this organism.
Class: Metabolism > Carbohydrate metabolism

[Pyruvate oxidation, pyruvate => acetyl-CoA (module M00307, complete in this genome)]
(1) Pyruvate + Thiamin diphosphate => 2-(alpha-Hydroxyethyl)thiamine diphosphate. Pyruvate + Thiamin diphosphate <=> 2-(alpha-Hydroxyethyl)thiamine diphosphate + CO2 (R00014, EC 1.2.4.1). Catalysed by pyruvate dehydrogenase E1 component subunit alpha: SYNPCC7002_A0353; pyruvate dehydrogenase E1 component subunit beta: pdhB (SYNPCC7002_A0655).
(2) 2-(alpha-Hydroxyethyl)thiamine diphosphate + Enzyme N6-(lipoyl)lysine <=> [Dihydrolipoyllysine-residue acetyltransferase] S-acetyldihydrolipoyllysine + Thiamin diphosphate (R03270, EC 1.2.4.1). Catalysed by pyruvate dehydrogenase E1 component subunit alpha: SYNPCC7002_A0353; pyruvate dehydrogenase E1 component subunit beta: pdhB.
(3) [Dihydrolipoyllysine-residue acetyltransferase] S-acetyldihydrolipoyllysine <=> Acetyl-CoA + Enzyme N6-(dihydrolipoyl)lysine. Acetyl-CoA + Enzyme N6-(dihydrolipoyl)lysine <=> CoA + [Dihydrolipoyllysine-residue acetyltransferase] S-acetyldihydrolipoyllysine (R02569, EC 2.3.1.12). Catalysed by pyruvate dehydrogenase E2 component (dihydrolipoyllysine-residue acetyltransferase): dihydrolipoamide S-acetyltransferase (SYNPCC7002_A0110).
Alternative to steps 1-3: Pyruvate => Acetyl-CoA. Pyruvate + CoA + NAD+ <=> Acetyl-CoA + CO2 + NADH + H+ (R00209, EC 1.2.1.104). Catalysed by pyruvate dehydrogenase E1 component subunit alpha: SYNPCC7002_A0353; pyruvate dehydrogenase E1 component subunit beta: pdhB; dihydrolipoyl dehydrogenase: ipdA (SYNPCC7002_A1126); pyruvate dehydrogenase E2 component (dihydrolipoyllysine-residue acetyltransferase): dihydrolipoamide S-acetyltransferase. Alternatively: 2 Reduced ferredoxin + Acetyl-CoA + CO2 + 2 H+ <=> 2 Oxidized ferredoxin + Pyruvate + CoA (R01196, EC 1.2.7.1). Catalysed by pyruvate-ferredoxin/flavodoxin oxidoreductase: nifJ (SYNPCC7002_A1443). Alternatively: Pyruvate + CoA + Oxidized flavodoxin <=> Acetyl-CoA + CO2 + Reduced flavodoxin (R10866, EC 1.2.8.1). Catalysed by pyruvate-ferredoxin/flavodoxin oxidoreductase: nifJ.
(4) Enzyme N6-(dihydrolipoyl)lysine <=> Enzyme N6-(lipoyl)lysine. Enzyme N6-(dihydrolipoyl)lysine + NAD+ <=> Enzyme N6-(lipoyl)lysine + NADH + H+ (R07618, EC 1.8.1.4). Catalysed by dihydrolipoyl dehydrogenase: ipdA.

[CAM (Crassulacean acid metabolism), dark (module M00168, complete in this genome)]
(1) Phosphoenolpyruvate + CO2 => Oxaloacetate. Orthophosphate + Oxaloacetate <=> H2O + Phosphoenolpyruvate + CO2 (R00345, EC 4.1.1.31). Catalysed by phosphoenolpyruvate carboxylase: ppc (SYNPCC7002_A1414).
(2) Oxaloacetate <=> (S)-Malate. (S)-Malate + NAD+ <=> Oxaloacetate + NADH + H+ (R00342, EC 1.1.1.37). Catalysed by malate dehydrogenase: mdh (SYNPCC7002_A2093).

[Further reactions]
Pyruvate <=> Phosphoenolpyruvate. ATP + Pyruvate + H2O <=> AMP + Phosphoenolpyruvate + Orthophosphate (R00199, EC 2.7.9.2). Catalysed by pyruvate, water dikinase: ppsA (SYNPCC7002_A0250), SYNPCC7002_A0291.
Phosphoenolpyruvate => Pyruvate. ATP + Pyruvate <=> ADP + Phosphoenolpyruvate (R00200, EC 2.7.1.40). Catalysed by pyruvate kinase: pyk (SYNPCC7002_A1658).
Acetate <=> Acetyl adenylate. ATP + Acetate <=> Diphosphate + Acetyl adenylate (R00316, EC 6.2.1.1). Catalysed by acetyl-CoA synthetase: acsA (SYNPCC7002_A1838).
Acetyl adenylate <=> Acetyl-CoA. Acetyl adenylate + CoA <=> AMP + Acetyl-CoA (R00236, EC 6.2.1.1). Catalysed by acetyl-CoA synthetase: acsA.
(S)-Malate <=> Pyruvate. (S)-Malate + NAD+ <=> Pyruvate + CO2 + NADH + H+ (R00214, EC 1.1.1.38). Catalysed by malate dehydrogenase (oxaloacetate-decarboxylating): SYNPCC7002_A0448.
Acetyl-CoA => Malonyl-CoA. ATP + Acetyl-CoA + HCO3- <=> ADP + Orthophosphate + Malonyl-CoA (R00742, EC 6.4.1.2). Catalysed by acetyl-CoA carboxylase, biotin carboxylase subunit: accC (SYNPCC7002_A2127); acetyl-CoA carboxylase carboxyl transferase subunit alpha: accA (SYNPCC7002_A2443); acetyl-CoA carboxylase carboxyl transferase subunit beta: accD (SYNPCC7002_A0058); acetyl-CoA carboxylase biotin carboxyl carrier protein: accB (SYNPCC7002_A0052).
Acetyl-CoA => alpha-Isopropylmalate. alpha-Isopropylmalate + CoA <=> Acetyl-CoA + 3-Methyl-2-oxobutanoic acid + H2O (R01213, EC 2.3.3.13). Catalysed by 2-isopropylmalate synthase: leuA (SYNPCC7002_A1356), SYNPCC7002_A0730.
(R)-Lactate <=> Pyruvate. (R)-Lactate + NAD+ <=> Pyruvate + NADH + H+ (R00704, EC 1.1.1.28). Catalysed by D-lactate dehydrogenase: ldhA (SYNPCC7002_G0164).
Phosphoenolpyruvate => Pyruvate. Nucleoside triphosphate + Pyruvate <=> NDP + Phosphoenolpyruvate (R02320, EC 2.7.1.40). Catalysed by pyruvate kinase: pyk.
Ethanol <=> Acetaldehyde. Ethanol + NAD+ <=> Acetaldehyde + NADH + H+ (R00754, EC 1.1.1.1). Catalysed by S-(hydroxymethyl)glutathione dehydrogenase / alcohol dehydrogenase: SYNPCC7002_A0868.
(R)-S-Lactoylglutathione => (R)-Lactate. (R)-S-Lactoylglutathione + H2O <=> Glutathione + (R)-Lactate (R01736, EC 3.1.2.6). Catalysed by hydroxyacylglutathione hydrolase: gloB (SYNPCC7002_A1864).
(R)-S-Lactoylglutathione <=> Methylglyoxal. (R)-S-Lactoylglutathione <=> Glutathione + Methylglyoxal (R02530, EC 4.4.1.5). Catalysed by lactoylglutathione lyase: gloA (SYNPCC7002_A0337).

[Modules complete in this genome]
CAM (Crassulacean acid metabolism), dark (M00168)
Pyruvate oxidation, pyruvate => acetyl-CoA (M00307)
